L-homocysteine biosynthesis in Hymenobacter gelipurpurascens

Class: Amino-acid biosynthesis. Proteins placed by automatic annotation (unreviewed entries).

Sub-pathway: L-homocysteine from S-adenosyl-L-homocysteine
Step 1 of 1: adenosylhomocysteinase (EC 3.13.2.1). Genes: ahcY (SAMN06265337_3000, A0A212UBZ0)
  S-adenosyl-L-homocysteine + H2O = L-homocysteine + adenosine [RHEA:21708]
